Organism: Imshaugia aleurites. Proteins placed by automatic annotation (unreviewed entries).

Other members. Genes: IMSHALPRED_001519 (A0A8H3EWV2)

Pathway: pyridoxal 5'-phosphate salvage (cofactor metabolism) in Imshaugia aleurites.
